AGORA2 Dorea formicigenerans ERR2221255: Reactions with no subsystem
Organism: Dorea formicigenerans ERR2221255
14 reactions and 14 genes.

1. ATP synthase (four protons for one ATP) (ATPS4), EC 3.6.3.14
   ADP [cytosol] + 4 proton [extracellular space] + hydrogenphosphate [cytosol] => ATP [cytosol] + Water [cytosol] + 3 proton [cytosol]
   Genes: unknown gene and ERR2221255.contigs.RAST.CDS.538 and unknown gene and ERR2221255.contigs.RAST.CDS.540 and unknown gene and ERR2221255.contigs.RAST.CDS.537 and ERR2221255.contigs.RAST.CDS.536 and ERR2221255.contigs.RAST.CDS.539 and unknown gene

2. cytochrome oxidase bd (ubiquinol-8: 2 protons) (CYTBD), EC 1.10.3.14
   2 proton [cytosol] + 0.5 O2 [cytosol] + Ubiquinol-8 [cytosol] => Water [cytosol] + 2 proton [extracellular space] + Ubiquinone-8 [cytosol]
   Genes: unknown genes and (ERR2221255.contigs.RAST.CDS.1154 or ERR2221255.contigs.RAST.CDS.1522) and (ERR2221255.contigs.RAST.CDS.1521 or ERR2221255.contigs.RAST.CDS.1153)

3. formate dehydrogenase (quinone-8: 2 protons) (FDH2), EC 1.1.5.6
   Formate [cytosol] + 3 proton [cytosol] + Ubiquinone-8 [cytosol] => Carbon dioxide [cytosol] + 2 proton [extracellular space] + Ubiquinol-8 [cytosol]
   Genes: unknown gene and ERR2221255.contigs.RAST.CDS.887 and unknown genes

4. frdo (FRDO), EC 1.18.1.2
   Reduced ferredoxin + Nicotinamide adenine dinucleotide phosphate => Oxidized ferredoxin + proton + Nicotinamide adenine dinucleotide phosphate - reduced  (cytosol)

5. hydrogen:ferredoxin oxidoreductase (HYD4), EC 1.12.7.2
   Reduced ferredoxin => Oxidized ferredoxin + Hydrogen  (cytosol)

6. NADH dehydrogenase (ubiquinone-8 ) (NADH5), EC 1.6.5.3
   proton + Nicotinamide adenine dinucleotide - reduced + Ubiquinone-8 => Nicotinamide adenine dinucleotide + Ubiquinol-8  (cytosol)
   Genes: ERR2221255.contigs.RAST.CDS.753

7. Nitrate reductase (Ubiquinol-8) (NO3R1), EC 1.7.99.4
   2 proton [cytosol] + Nitrate [cytosol] + Ubiquinol-8 [cytosol] => Water [cytosol] + 2 proton [extracellular space] + Nitrite [cytosol] + Ubiquinone-8 [cytosol]
   Genes: unknown genes and (ERR2221255.contigs.RAST.CDS.1273 or ERR2221255.contigs.RAST.CDS.1272)

8. Dimethyl sulfoxide reductase (Menaquinol 8) (DMSOR1), EC 1.8.5.3
   Dimethyl sulfoxide + Menaquinol 8 => Dimethyl sulfide + Water + Menaquinone 8  (cytosol)
   Genes: unknown gene and ERR2221255.contigs.RAST.CDS.888 and unknown gene

9. NADH dehydrogenase (menaquinone-8 & 0 protons) (NADH10), EC 1.6.5.3
   proton + Menaquinone 8 + Nicotinamide adenine dinucleotide - reduced => Menaquinol 8 + Nicotinamide adenine dinucleotide  (cytosol)
   Genes: ERR2221255.contigs.RAST.CDS.753

10. Trimethylamine N-oxide reductase (menaquinol 8) (TMAOR1), EC 1.6.6.9
   proton + Menaquinol 8 + Trimethylamine N-oxide => Water + Menaquinone 8 + trimethylamine  (cytosol)
   Genes: unknown gene and ERR2221255.contigs.RAST.CDS.888 and unknown gene

11. bio1
   0.0030965 10-Formyltetrahydrofolate + 0.0030965 2-Demethylmenaquinone 8 + 0.0030965 5-Methyltetrahydrofolate + 0.0030965 acyl carrier protein + 0.025011 Peptidoglycan polymer (n subunits) + 0.0030965 Adenosylcobalamin + 0.42793 L-alanine + 0.0030965 S-Adenosyl-L-methionine + 0.2467 L-arginine + 0.20083 L-asparagine + 0.20083 L-aspartate + 40.1102 ATP + 0.0030965 calcium(2+) + 0.0030965 Chloride + 0.010648 cardiolipin (tetraoctadecanoyl, n-C18:0) + 0.010648 cardiolipin (14-methyl-hexadecanoyl, anteiso-C17) + 0.010648 cardiolipin (15-methyl-hexadecanoyl, iso-C17) + 0.0030965 Coenzyme A + 0.0030965 Co2+ + 0.084104 CTP + 0.0030965 Cu2+ + 0.076147 L-cysteine + 0.018932 dATP + 0.013113 dCTP + 0.013113 dGTP + DNA replication + 0.018932 dTTP + 0.0030965 Flavin adenine dinucleotide oxidized + 0.0030965 Fe2+ + 0.0030965 Fe3+ + 0.21909 L-glutamine + 0.21909 L-glutamate + 0.50987 Glycine + 0.001806 glycerol teichoic acid (n=45), linked, unsubstituted + 0.001806 glycerol teichoic acid (n=45), linked, D-ala substituted + 0.001806 glycerol teichoic acid (n=45), linked, glucose substituted + 0.0030965 Reduced glutathione + 0.13541 GTP + 35.5403 Water + 0.079264 L-histidine + 0.2418 L-isoleucine + 0.0030965 potassium + 0.37539 L-leucine + 0.28544 L-lysine + 0.1278 L-methionine + 0.0030965 magnesium + 0.0030965 Mn2+ + 0.0030965 Menaquinone 8 + 0.0030965 Nicotinamide adenine dinucleotide + 0.0030965 Nicotinamide adenine dinucleotide phosphate + 0.010648 phosphatidylethanolamine (dioctadecanoyl, n-C18:0) + 0.010648 Phosphatidylethanolamine (14-methyl-hexadecanoyl, anteiso-C17) + 0.010648 Phosphatidylethanolamine (15-methyl-hexadecanoyl, iso-C17) + 0.010648 Phosphatidylglycerol (dioctadecanoyl, n-C18:0) + 0.010648 Phosphatidylglycerol (14-methyl-hexadecanoyl, anteiso-C17) + 0.010648 Phosphatidylglycerol (15-methyl-hexadecanoyl, iso-C17) + 0.15452 L-phenylalanine + 0.0030965 Protoheme + 0.18435 L-proline + Protein biosynthesis + 0.0030965 Putrescine + 0.0030965 Pyridoxal 5-phosphate + 0.0030965 Ubiquinone-8 + 0.0030965 Riboflavin + RNA transcription + 0.17946 L-serine + 0.0030965 Siroheme + 0.0030965 sulfate + 0.0030965 Spermidine + 0.001885 minor teichoic acid (acetylgalactosamine glucose phosphate, n=30) + 0.0030965 5,6,7,8-Tetrahydrofolate + 0.0030965 Thiamine diphosphate + 0.21107 L-threonine + 0.047202 L-tryptophan + 0.12068 L-tyrosine + 0.025011 Undecaprenyl diphosphate + 0.090832 UTP + 0.35223 L-valine + 0.0030965 Zinc => 0.025011 Peptidoglycan polymer (n-1 subunits) + 40 ADP + 0.0030965 apoprotein + Produced biomass + 0.0030965 Cobinamide + 0.0030965 5,6-Dimethylbenzimidazole + 40 proton + 39.9969 hydrogenphosphate + 0.48461 Diphosphate  (cytosol)

12. Dimethyl sulfoxide reductase (Demethylmenaquinol 8) (DMSOR2), EC 1.8.5.3
   2-Demethylmenaquinol 8 + Dimethyl sulfoxide => 2-Demethylmenaquinone 8 + Dimethyl sulfide + Water  (cytosol)
   Genes: ERR2221255.contigs.RAST.CDS.888 and unknown genes

13. NADH dehydrogenase (demethylmenaquinone-8 & 0 protons) (NADH9), EC 1.6.5.3
   2-Demethylmenaquinone 8 + proton + Nicotinamide adenine dinucleotide - reduced => 2-Demethylmenaquinol 8 + Nicotinamide adenine dinucleotide  (cytosol)
   Genes: ERR2221255.contigs.RAST.CDS.753

14. Trimethylamine N-oxide reductase (demethylmenaquinol 8) (TMAOR2), EC 1.6.6.9
   2-Demethylmenaquinol 8 + proton + Trimethylamine N-oxide => 2-Demethylmenaquinone 8 + Water + trimethylamine  (cytosol)
   Genes: unknown gene and ERR2221255.contigs.RAST.CDS.888 and unknown gene

Genes: ERR2221255.contigs.RAST.CDS.538, ERR2221255.contigs.RAST.CDS.540, ERR2221255.contigs.RAST.CDS.537, ERR2221255.contigs.RAST.CDS.536, ERR2221255.contigs.RAST.CDS.539, ERR2221255.contigs.RAST.CDS.1154, ERR2221255.contigs.RAST.CDS.1522, ERR2221255.contigs.RAST.CDS.1521, ERR2221255.contigs.RAST.CDS.1153, ERR2221255.contigs.RAST.CDS.888, ERR2221255.contigs.RAST.CDS.887, ERR2221255.contigs.RAST.CDS.753, ERR2221255.contigs.RAST.CDS.1273, ERR2221255.contigs.RAST.CDS.1272